D-alanine biosynthesis in Salinicoccus cyprini

Class: Amino-acid biosynthesis. Proteins placed by automatic annotation (unreviewed entries).

Sub-pathway: D-alanine from L-alanine
Step 1 of 1: alanine racemase (EC 5.1.1.1). Genes: alr (FO441_09220, A0A558ASH8)
  L-alanine = D-alanine [RHEA:20249]
